Heme O biosynthesis in Sediminihabitans luteus

Class: Porphyrin-containing compound metabolism. Proteins placed by automatic annotation (unreviewed entries).

Sub-pathway: heme O from protoheme
Step 1 of 1: heme o synthase (EC 2.5.1.141). Genes: ctaB (CLV28_1791, A0A2M9CQU6)
  heme b + (2E,6E)-farnesyl diphosphate + H2O = Fe(II)-heme o + diphosphate [RHEA:28070]
